Cell cycle organisation > mitosis and meiosis > meiotic recombination > meiotic initiation > regulatory protein (DYAD/SWI1)
Schrenkiella parvula, MapMan bin assignment (PLAZA 5.0)

Identifier: 13.3.5.1.2
Parent bin: Cell cycle organisation > mitosis and meiosis > meiotic recombination > meiotic initiation

Genes assigned to this bin (2):
- Sp2g23590
- Sp6g13520
